Organism: Corchorus olitorius. Proteins placed by automatic annotation (unreviewed entries).

Sub-pathway: agmatine from L-arginine
Step 1 of 1: arginine decarboxylase (EC 4.1.1.19). Genes: COLO4_20154 (A0A1R3J1B9), COLO4_00023 (A0A1R3L4T8)
  L-arginine + H(+) = agmatine + CO2 [RHEA:17641]

Pathway: agmatine biosynthesis (amine and polyamine biosynthesis) in Corchorus olitorius.
